Organism: Falsigemmobacter intermedius. Proteins placed by automatic annotation (unreviewed entries).

Sub-pathway: L-homocysteine from O-succinyl-L-homoserine
Step 1 of 1. Genes: metZ (EP867_06950, A0A444MDK5)
  O-succinyl-L-homoserine + hydrogen sulfide = L-homocysteine + succinate [RHEA:27826]

Sub-pathway: L-homoserine from L-aspartate
Step 1 of 3: aspartate kinase (EC 2.7.2.4). Genes: EP867_01905 (A0A444MG74)
  L-aspartate + ATP = 4-phospho-L-aspartate + ADP [RHEA:23776]
Step 2 of 3: aspartate-semialdehyde dehydrogenase (EC 1.2.1.11). Genes: asd (EP867_03235, A0A3S4XYY7)
  L-aspartate 4-semialdehyde + phosphate + NADP(+) = 4-phospho-L-aspartate + NADPH + H(+) [RHEA:24284]

Sub-pathway: L-methionine from L-homocysteine (MetH route)
Step 1 of 1: methionine synthase (EC 2.1.1.13). Genes: EP867_07620 (A0A3S3WQ96)
  (6S)-5-methyl-5,6,7,8-tetrahydrofolate + L-homocysteine = (6S)-5,6,7,8-tetrahydrofolate + L-methionine [RHEA:11172]

Sub-pathway: O-acetyl-L-homoserine from L-homoserine
Step 1 of 1: homoserine O-acetyltransferase (EC 2.3.1.31). Genes: metAA (EP867_01880, A0A444MG96)
  L-homoserine + acetyl-CoA = O-acetyl-L-homoserine + CoA [RHEA:13701]

Not placed at a step:
Other members. Genes: EP867_07185 (A0A444MCR4)

Pathway: L-methionine biosynthesis via de novo pathway (amino-acid biosynthesis) in Falsigemmobacter intermedius.
